L-lysine biosynthesis via AAA pathway in Diversispora epigaea

Class: Amino-acid biosynthesis. Proteins placed by automatic annotation (unreviewed entries).

Sub-pathway: L-alpha-aminoadipate from 2-oxoglutarate
Step 1 of 5: homocitrate synthase (EC 2.3.3.14). Genes: Glove_146g29 (A0A397ITZ9)
  acetyl-CoA + 2-oxoglutarate + H2O = (2R)-homocitrate + CoA + H(+) [RHEA:12929]
Step 3 of 5: homoaconitate hydratase (EC 4.2.1.36). Genes: Glove_30g81 (A0A397JTJ6)
  (2R,3S)-homoisocitrate = cis-homoaconitate + H2O [RHEA:15485]

Sub-pathway: L-lysine from L-alpha-aminoadipate (fungal route)
Step 1 of 3: L-2-aminoadipate reductase (EC 1.2.1.95); L-aminoadipate-semialdehyde dehydrogenase (EC 1.2.1.31). Genes: Glove_227g80 (A0A397IIW7)
  (S)-2-amino-6-oxohexanoate + AMP + diphosphate + NADP(+) = L-2-aminoadipate + NADPH + ATP + H(+) [RHEA:46936]
  (S)-2-amino-6-oxohexanoate + NAD(+) + H2O = L-2-aminoadipate + NADH + 2 H(+) [RHEA:12308]
  (S)-2-amino-6-oxohexanoate + NADP(+) + H2O = L-2-aminoadipate + NADPH + 2 H(+) [RHEA:12304]
Step 3 of 3: saccharopine dehydrogenase (NAD(+), L-lysine-forming) (EC 1.5.1.7). Genes: Glove_124g23 (A0A397J8F4)
  L-saccharopine + NAD(+) + H2O = L-lysine + 2-oxoglutarate + NADH + H(+) [RHEA:12440]
